Protein modification > glycosylation > N-linked glycosylation > dolichol-phosphate-linked oligosaccharide precursor assembly > alpha-1,6 mannosyltransferase (ALG12)
Selaginella moellendorffii, MapMan bin assignment (PLAZA 5.0)

Identifier: 18.1.1.4.6
Parent bin: Protein modification > glycosylation > N-linked glycosylation > dolichol-phosphate-linked oligosaccharide precursor assembly

Genes assigned to this bin (1):
- SMO117G0345
